# Tryptophan metabolism - Chryseobacterium nepalense
KEGG pathway cnp00380
Organism: Chryseobacterium nepalense (Prokaryotes > Bacteria > Bacteroidota > Chryseobacterium)
Derived from the reference map by orthology, which does not show that the pathway is active here.
Class: Metabolism > Amino acid metabolism

## Reactions
L-Tryptophan => Indole. L-Tryptophan + H2O <=> Indole + Pyruvate + Ammonia (R00673, EC 4.1.99.1). Catalysed by tryptophanase: M0D58_11870.
3-Hydroxyanthranilate => Cinnavalininate. 2 3-Hydroxyanthranilate + 4 Oxygen <=> Cinnavalininate + 2 Superoxide + 2 Hydrogen peroxide + 2 H+ (R02670, EC 1.11.1.21, 1.11.1.6). Catalysed by catalase: M0D58_02360, M0D58_09900; catalase-peroxidase: katG (M0D58_14950).
2-Oxoadipate => Glutaryl-CoA. 2-Oxoadipate + CoA + NAD+ <=> Glutaryl-CoA + CO2 + NADH + H+ (R01933, EC 1.2.1.-). Catalysed by dihydrolipoyl dehydrogenase: lpdA (M0D58_03895), lpdA (M0D58_05510); 2-oxoglutarate dehydrogenase E2 component (dihydrolipoamide succinyltransferase): M0D58_03645, odhB (M0D58_03705).
Glutaryl-CoA => Crotonoyl-CoA. Glutaryl-CoA + Electron-transferring flavoprotein <=> Crotonoyl-CoA + Reduced electron-transferring flavoprotein + CO2 (R02488, EC 1.3.8.6). Catalysed by glutaryl-CoA dehydrogenase: M0D58_01955, M0D58_10180.
Acetoacetyl-CoA => Acetyl-CoA. 2 Acetyl-CoA <=> CoA + Acetoacetyl-CoA (R00238, EC 2.3.1.9). Catalysed by acetyl-CoA C-acetyltransferase: M0D58_03460, M0D58_12275.

## Compounds on the reference map, across all species
Acetyl-CoA; L-Tryptophan; Anthranilate; 2-Oxoadipate; L-Kynurenine; Indolepyruvate; Acetoacetyl-CoA; Tryptamine; Indole; Glutaryl-CoA; 3-Hydroxyanthranilate; Indole-3-acetaldehyde; 5-Hydroxy-L-tryptophan; Serotonin; Crotonoyl-CoA; Indole-3-acetate; Indole-3-ethanol; N-Acetylserotonin; 7,8-Dihydroxykynurenate; (S)-3-Hydroxybutanoyl-CoA; 7,8-Dihydro-7,8-dihydroxykynurenate; 4-(2-Aminophenyl)-2,4-dioxobutanoate; Melatonin; 4-Hydroxy-2-quinolinecarboxylic acid; 2-Aminophenol; 2-Aminophenoxazin-3-one; N-Acetylisatin; 2-Aminomuconate; N-Acetylindoxyl; Xanthurenic acid; (Indol-3-yl)acetamide; L-Formylkynurenine; 2,3-Dihydroxyindole; Indole-3-acetaldehyde oxime; 3-Indoleacetonitrile; 3-Hydroxy-L-kynurenine; (Indol-3-yl)glycolaldehyde; gamma-Oxalocrotonate; 2-Formylaminobenzaldehyde; Quinolinate; 2-Aminomuconate semialdehyde; 2-Amino-3-carboxymuconate semialdehyde; 5-Hydroxyindoleacetaldehyde; 5-Hydroxyindoleacetate; 3-Hydroxykynurenamine; 4,8-Dihydroxyquinoline; 5-Hydroxykynurenamine; 4,6-Dihydroxyquinoline; Cinnavalininate; 5-(3'-Carboxy-3'-oxopropenyl)-4,6-dihydroxypicolinate; Formyl-N-acetyl-5-methoxykynurenamine; 6-Hydroxymelatonin; 3-Methylindolepyruvate; 4-(2-Amino-3-hydroxyphenyl)-2,4-dioxobutanoate; 5-Hydroxyindolepyruvate; Formyl-5-hydroxykynurenamine; 5-Hydroxy-N-formylkynurenine; 5-Hydroxykynurenine; 4-(2-Amino-5-hydroxyphenyl)-2,4-dioxobutanoate; Formylanthranilate; 5-(2'-Formylethyl)-4,6-dihydroxypicolinate; 5-(2'-Carboxyethyl)-4,6-dihydroxypicolinate; 5-(3'-Carboxy-3'-oxopropyl)-4,6-dihydroxypicolinate; Indoxyl; 5-Methoxytryptamine; 5-Methoxyindoleacetate; 6-Hydroxykynurenate; 8-Methoxykynurenate; 3-Methoxyanthranilate; 5-Hydroxyindoleacetylglycine; 3-Methyldioxyindole; 2-Formaminobenzoylacetate; Glucobrassicin; N-Methylserotonin; N-Methyltryptamine; Skatole; Picolinic acid; Indolylmethylthiohydroximate; Indolylmethyl-desulfoglucosinolate; S-(Indolylmethylthiohydroximoyl)-L-cysteine; N-Hydroxyl-tryptamine; (R)-(Indol-3-yl)lactate; 2-Oxoindole-3-acetate

## Related pathways
Glycolysis / Gluconeogenesis; Benzoate degradation; Phenylalanine, tyrosine and tryptophan biosynthesis; Nicotinate and nicotinamide metabolism
